Organism: Komagataeibacter diospyri. Proteins placed by automatic annotation (unreviewed entries).

Sub-pathway: glycine from L-serine
Step 1 of 1: glycine hydroxymethyltransferase (EC 2.1.2.1). Genes: glyA (MSKU9_0928, A0A4P5NQS8)
  (6R)-5,10-methylene-5,6,7,8-tetrahydrofolate + glycine + H2O = (6S)-5,6,7,8-tetrahydrofolate + L-serine [RHEA:15481]

Pathway: glycine biosynthesis (amino-acid biosynthesis) in Komagataeibacter diospyri.
